# Cell cycle organisation > mitosis and meiosis > meiotic recombination > meiotic crossover > FIGL1-FLIP meiotic crossover regulator complex > ATPase component FIGL1

Organism: Oryza alta
Source: MapMan bin assignment (PLAZA 5.0)

Genes assigned to this bin (2):
- GWHGAZTO066324
- GWHGAZTO014732

Identifier: 13.3.5.5.5.1
Parent bin: Cell cycle organisation > mitosis and meiosis > meiotic recombination > meiotic crossover > FIGL1-FLIP meiotic crossover regulator complex
